One subsystem of EMBL GEMs Sphingomonas mucosissima DSM 17494, a genome-scale metabolic model of Sphingomonas mucosissima DSM 17494: 58 reactions and 42 genes.
The model file names no subsystems; reactions are grouped by the subsystem or pathway that their identifiers have in BiGG, VMH, KEGG or MetaCyc, so a group may be only a fragment of its pathway.

1. Adenylate kinase, EC 2.7.4.3
   AMP + ATP <-> 2 ADP  (cytosol)
   Genes: WP_088333106.1

2. Adentylate kinase (GTP), EC 2.7.4.4
   AMP + GTP <-> ADP + GDP  (cytosol)
   Genes: WP_088333106.1

3. Adenylate cyclase, EC 4.6.1.1
   ATP -> CAMP + Diphosphate  (cytosol)

4. 3',5'-cyclic-nucleotide phosphodiesterase, EC 3.1.4.53
   CAMP + H2O -> AMP + H+  (cytosol)
   Genes: WP_088333225.1 or WP_088333932.1 or WP_088334008.1 or WP_088335082.1

5. Adenosine kinase, EC 2.7.1.74
   Adenosine + ATP -> ADP + AMP + H+  (cytosol)
   Genes: WP_088331035.1 or WP_088333106.1

6. ADPribose diphosphatase, EC 3.6.1.13
   ADPribose + H2O -> AMP + 2 H+ + Alpha-D-Ribose 5-phosphate  (cytosol)
   Genes: WP_088330971.1 or WP_088333804.1 or WP_088334825.1

7. AMP nucleosidase, EC 3.2.2.4
   AMP + H2O -> Adenine + Alpha-D-Ribose 5-phosphate  (cytosol)
   Genes: WP_088332948.1

8. Adenine deaminase, EC 3.5.4.2
   Adenine + H+ + H2O -> Hypoxanthine + Ammonium  (cytosol)
   Genes: WP_088333145.1

9. Hypoxanthine dehydrogenase, EC 1.17.1.4
   H2O + Hypoxanthine + NAD+ -> H+ + NADH + Xanthine  (cytosol)
   Genes: WP_088330815.1 or WP_088330817.1 or WP_088333995.1

10. Xanthine dehydrogenase, EC 1.17.1.4
   H2O + NAD+ + Xanthine -> H+ + NADH + Urate  (cytosol)
   Genes: WP_088330815.1 or WP_088330817.1 or WP_088333995.1

11. Adenine phosphoribosyltransferase, EC 2.4.2.8
   Adenine + 5-Phospho-alpha-D-ribose 1-diphosphate -> AMP + Diphosphate  (cytosol)
   Genes: WP_088334814.1

12. Purine-nucleoside phosphorylase (Deoxyadenosine), EC 2.4.2.1
   Deoxyadenosine + Phosphate <-> 2-Deoxy-D-ribose 1-phosphate + Adenine  (cytosol)

13. Deoxyuridine phosphorylase, EC 2.4.2.4
   Deoxyuridine + Phosphate <-> 2-Deoxy-D-ribose 1-phosphate + Uracil  (cytosol)

14. ATP amine hydrolysis (spontaneous), EC 3.5.4.18
   ATP + H+ + H2O -> ITP + Ammonium  (cytosol)
   Genes: none (spontaneous)

15. Adentylate kinase (ITP)
   AMP + ITP <-> ADP + IDP  (cytosol)
   Genes: WP_088333106.1

16. Nucleoside triphosphate pyrophosphorylase (itp), EC 3.6.1.8
   H2O + ITP -> H+ + IMP + Diphosphate  (cytosol)
   Genes: WP_088334853.1

17. Cytosine deaminase, EC 3.5.4.1
   Cytosine + H+ + H2O -> Ammonium + Uracil  (cytosol)
   Genes: WP_088334428.1

18. Cytidine deaminase, EC 3.5.4.5
   Cytidine + H+ + H2O -> Ammonium + Uridine  (cytosol)
   Genes: WP_088334909.1

19. Cytidylate kinase (CMP), EC 2.7.4.25
   ATP + CMP <-> ADP + CDP  (cytosol)
   Genes: WP_088332056.1

20. Nucleoside-diphosphate kinase (ATP:CDP), EC 2.7.4.6
   ATP + CDP <-> ADP + CTP  (cytosol)
   Genes: WP_088332565.1

21. Nucleoside triphosphate pyrophosphorylase (ctp), EC 3.6.1.8
   CTP + H2O -> CMP + H+ + Diphosphate  (cytosol)
   Genes: WP_088332518.1 or WP_088333804.1

22. Ribonucleoside-diphosphate reductase (CDP), EC 1.17.4.1
   CDP + Reduced thioredoxin -> DCDP + H2O + Oxidized thioredoxin  (cytosol)
   Genes: WP_088332462.1

23. Cytidylate kinase (dCMP), EC 2.7.4.25
   ATP + DCMP <-> ADP + DCDP  (cytosol)
   Genes: WP_088332056.1

24. Nucleoside-diphosphate kinase (ATP:dCDP), EC 2.7.4.6
   ATP + DCDP <-> ADP + DCTP  (cytosol)
   Genes: WP_088332565.1

25. DCTP deaminase, EC 3.5.4.13
   DCTP + H+ + H2O -> DUTP + Ammonium  (cytosol)
   Genes: WP_088332243.1

26. DUTP diphosphatase, EC 3.6.1.23
   DUTP + H2O -> DUMP + H+ + Diphosphate  (cytosol)
   Genes: WP_088334564.1

27. Thymidylate synthase, EC 2.1.1.45
   DUMP + 5,10-Methylenetetrahydrofolate -> 7,8-Dihydrofolate + DTMP  (cytosol)
   Genes: WP_088333651.1

28. DTMP kinase, EC 2.7.4.9
   ATP + DTMP <-> ADP + DTDP  (cytosol)
   Genes: WP_088332505.1

29. Nucleoside-diphosphate kinase (ATP:dTDP), EC 2.7.4.6
   ATP + DTDP <-> ADP + DTTP  (cytosol)
   Genes: WP_088332565.1

30. Nucleoside triphosphate pyrophosphorylase (dttp), EC 3.6.1.19
   DTTP + H2O -> DTMP + H+ + Diphosphate  (cytosol)
   Genes: WP_088332518.1

31. Uridylate kinase (dUMP), EC 2.7.4.9
   ATP + DUMP <-> ADP + DUDP  (cytosol)
   Genes: WP_088332056.1 or WP_088332505.1

32. Nucleoside-diphosphate kinase (ATP:dUDP), EC 2.7.4.6
   ATP + DUDP <-> ADP + DUTP  (cytosol)
   Genes: WP_088332565.1

33. Nucleoside triphosphate pyrophosphorylase (dctp), EC 3.6.1.65
   DCTP + H2O -> DCMP + H+ + Diphosphate  (cytosol)
   Genes: WP_088332518.1 or WP_088333804.1

34. Deoxycytidine deaminase, EC 3.5.4.5
   Deoxycytidine + H+ + H2O -> Deoxyuridine + Ammonium  (cytosol)
   Genes: WP_088334909.1

35. Deoxyuridine kinase (ATP:Deoxyuridine), EC 2.7.1.21
   ATP + Deoxyuridine -> ADP + DUMP + H+  (cytosol)
   Genes: WP_088333825.1

36. Diguanylate cyclase
   2 GTP -> 2 Diphosphate + Cyclic diguanosine monophosphate  (cytosol)
   Genes: WP_088331101.1 or WP_088331372.1 or WP_088332217.1 or WP_088332386.1 or WP_088333320.1 or WP_088334150.1 or WP_088334235.1 or WP_088334388.1 or WP_088334601.1

37. GTP amine hydrolysis (spontaneous)
   GTP + H+ + H2O -> Ammonium + XTP  (cytosol)
   Genes: none (spontaneous)

38. Nucleoside triphosphate pyrophosphorylase (xtp), EC 3.6.1.66
   H2O + XTP -> H+ + Diphosphate + Xanthosine 5'-phosphate  (cytosol)
   Genes: WP_088334853.1

39. Linear diguanylate phosphodiesterase
   H2O + 5-Phosphoguanylyl(3->5)guanosine -> 2 GMP + H+  (cytosol)

40. Guanylate kinase (GMP:ATP), EC 2.7.4.8
   ATP + GMP <-> ADP + GDP  (cytosol)
   Genes: WP_088332707.1

41. Nucleoside-diphosphate kinase (ATP:GDP), EC 2.7.4.6
   ATP + GDP <-> ADP + GTP  (cytosol)
   Genes: WP_088332565.1

42. Nucleoside-diphosphate kinase (ATP:UDP), EC 2.7.4.6
   ATP + UDP <-> ADP + UTP  (cytosol)
   Genes: WP_088332565.1

43. Nucleoside triphosphate pyrophosphorylase (utp), EC 3.6.1.8
   H2O + UTP -> H+ + Diphosphate + UMP  (cytosol)
   Genes: WP_088332518.1

44. UMP kinase, EC 2.7.4.4
   ATP + UMP <-> ADP + UDP  (cytosol)
   Genes: WP_088332056.1 or WP_088332487.1

45. Nicotinate-nucleotide adenylyltransferase, EC 2.7.7.18
   ATP + H+ + Nicotinate D-ribonucleotide <-> Deamino-NAD+ + Diphosphate  (cytosol)
   Genes: WP_088331441.1

46. Nucleoside triphosphate pyrophosphorylase (gtp), EC 3.6.1.8
   GTP + H2O -> GMP + H+ + Diphosphate  (cytosol)
   Genes: WP_088332518.1 or WP_088333523.1

47. Nucleoside triphosphate pyrophosphorylase (atp), EC 3.6.1.8
   ATP + H2O -> AMP + H+ + Diphosphate  (cytosol)
   Genes: WP_088332518.1

48. Ribonucleoside-diphosphate reductase (ADP), EC 1.17.4.1
   ADP + Reduced thioredoxin -> DADP + H2O + Oxidized thioredoxin  (cytosol)
   Genes: WP_088332462.1

49. Deoxyadenylate kinase, EC 2.7.4.3
   ATP + DAMP <-> ADP + DADP  (cytosol)
   Genes: WP_088332849.1 or WP_088333106.1

50. Nucleoside-diphosphate kinase (ATP:dADP), EC 2.7.4.6
   ATP + DADP <-> ADP + DATP  (cytosol)
   Genes: WP_088332565.1

51. Nucleoside triphosphate pyrophosphorylase (datp), EC 3.6.1.19
   DATP + H2O -> DAMP + H+ + Diphosphate  (cytosol)
   Genes: WP_088332518.1

52. Ribonucleoside-diphosphate reductase (GDP), EC 1.17.4.1
   GDP + Reduced thioredoxin -> DGDP + H2O + Oxidized thioredoxin  (cytosol)
   Genes: WP_088332462.1

53. Deoxyguanylate kinase (dGMP:ATP), EC 2.7.4.8
   ATP + DGMP <-> ADP + DGDP  (cytosol)
   Genes: WP_088332707.1

54. Nucleoside-diphosphate kinase (ATP:dGDP), EC 2.7.4.6
   ATP + DGDP <-> ADP + DGTP  (cytosol)
   Genes: WP_088332565.1

55. Nucleoside triphosphate pyrophosphorylase (dgtp), EC 3.6.1.19
   DGTP + H2O -> DGMP + H+ + Diphosphate  (cytosol)
   Genes: WP_088332518.1 or WP_088333523.1

56. Nucleoside triphosphate tripolyhydrolase, EC 3.1.5.1
   DGTP + H2O -> Deoxyguanosine + Inorganic triphosphate  (cytosol)
   Genes: WP_088331380.1

57. Ribonucleoside-diphosphate reductase (UDP), EC 1.17.4.1
   Reduced thioredoxin + UDP -> DUDP + H2O + Oxidized thioredoxin  (cytosol)
   Genes: WP_088332462.1

58. Thymidine kinase (ATP:thymidine), EC 2.7.1.21
   ATP + Thymidine -> ADP + DTMP + H+  (cytosol)
   Genes: WP_088333825.1

Subsystem: Nucleotide Salvage Pathway